Alternate Carbon Metabolism in Paenibacillus antarcticus CECT 5836
Subsystem of EMBL GEMs Paenibacillus antarcticus CECT 5836, a genome-scale metabolic model of Paenibacillus antarcticus CECT 5836. It holds 77 reactions and 82 genes.
The model file names no subsystems; reactions are grouped by the subsystem or pathway that their identifiers have in BiGG, VMH, KEGG or MetaCyc, so a group may be only a fragment of its pathway.

reaction | equation | compartment | EC | gene rule | PMID
2-dehydro-D-gluconate reductase (NADH) | H+ + NADH + 2-Dehydro-D-gluconate => D-Gluconate + NAD+ | cytosol | - | WP_068646231.1 | -
5-dehydro-D-gluconate reductase | 5-Dehydro-D-gluconate + H+ + NADPH <=> D-Gluconate + NADP+ | cytosol | 1.1.1.69 | WP_068652675.1 or WP_068652995.1 | -
Gluconokinase | ATP + D-Gluconate => 6-Phospho-D-gluconate + ADP + H+ | cytosol | 2.7.1.12 | WP_068652997.1 | -
2-dehydro-D-gluconate reductase (NADPH) | H+ + NADPH + 2-Dehydro-D-gluconate => D-Gluconate + NADP+ | cytosol | 1.1.1.215 | WP_068646231.1 | -
Arbutin 6-phosphate glucohydrolase | Arbutin 6-phosphate + H2O => D-Glucose 6-phosphate + Hydroquinone | cytosol | 3.2.1.86 | WP_068651508.1 | -
Phosphoglucomutase | D-Glucose 1-phosphate <=> D-Glucose 6-phosphate | cytosol | 5.4.2.5 | WP_068652093.1 | -
N-Acetylneuraminate lyase | N-Acetylneuraminate => N-Acetyl-D-mannosamine + Pyruvate | cytosol | 4.1.3.3 | WP_068649546.1 or WP_068651158.1 | -
N-acetyl-D-mannosamine kinase | N-Acetyl-D-mannosamine + ATP => N-Acetyl-D-mannosamine 6-phosphate + ADP + H+ | cytosol | 2.7.1.60 | WP_068646955.1 | -
N-acetylmannosamine 6-phosphate epimerase | N-Acetyl-D-mannosamine 6-phosphate <=> N-Acetyl-D-glucosamine 6-phosphate | cytosol | 5.1.3.9 | WP_068651160.1 or WP_068653253.1 | -
N-acetylglucosamine-6-phosphate deacetylase | N-Acetyl-D-glucosamine 6-phosphate + H2O => Acetate + D-Glucosamine 6-phosphate | cytosol | 3.5.1.25 | WP_068647608.1 or WP_068652135.1 | -
Glucosamine-6-phosphate deaminase | D-Glucosamine 6-phosphate + H2O => D-Fructose 6-phosphate + Ammonium | cytosol | 3.5.99.6 | WP_068647606.1 | -
D-fructose 6-phosphate phosphatase | D-Fructose 6-phosphate + H2O => D-Fructose + Phosphate | cytosol | - | WP_068653030.1 or WP_068653193.1 | -
Hexokinase (D-fructose:ATP) | ATP + D-Fructose => ADP + D-Fructose 6-phosphate + H+ | cytosol | 2.7.1.4 | WP_068645878.1 or WP_084402889.1 | -
Mannitol-1-phosphate 5-dehydrogenase | D-Mannitol 1-phosphate + NAD+ <=> D-Fructose 6-phosphate + H+ + NADH | cytosol | 1.1.1.17 | WP_068653215.1 | -
Mannose-6-phosphate isomerase | D-Mannose 6-phosphate <=> D-Fructose 6-phosphate | cytosol | 5.3.1.8 | WP_068645941.1 | -
Xylose isomerase | D-Glucose <=> D-Fructose | cytosol | 5.3.1.5 | WP_068652653.1 | -
Methylisocitrate lyase | Methylisocitrate <=> Pyruvate + Succinate | cytosol | 4.1.3.30 | WP_068650478.1 | -
Adenosine hydrolase | Adenosine + H2O => Adenine + D-Ribose | cytosol | 3.2.2.8 | WP_068647208.1 | -
Ribokinase | ATP + D-Ribose => ADP + H+ + Alpha-D-Ribose 5-phosphate | cytosol | 2.7.1.15 | WP_068652714.1 | -
Phosphopentomutase | Alpha-D-Ribose 1-phosphate <=> Alpha-D-Ribose 5-phosphate | cytosol | 5.4.2, 5.4.2.2, 5.4.2.7 | WP_068647929.1 or WP_068653080.1 | -
Ribose 5-phosphate phosphatase | H2O + Alpha-D-Ribose 5-phosphate => Phosphate + D-Ribose | cytosol | - | WP_068653030.1 or WP_068653193.1 | -
L-fucose isomerase | D Arabinose <=> D-Ribulose | cytosol | 5.3.1.3 | WP_068648545.1 | -
L-arabinose isomerase | L-Arabinose <=> L-Ribulose | cytosol | 5.3.1.4 | WP_068653185.1 | -
L-ribulokinase (L-ribulose) | ATP + L-Ribulose => ADP + H+ + L-Ribulose 5-phosphate | cytosol | 2.7.1.16 | WP_068653183.1 | -
L-ribulose-phosphate 4-epimerase | L-Ribulose 5-phosphate <=> D-Xylulose 5-phosphate | cytosol | 5.1.3.4 | WP_068653184.1 | -
6-phospho-beta-glucosidase | H2O + 6pgg c => D-Glucose 6-phosphate + D-Glucose | cytosol | - | WP_068651508.1 | -
Butyraldehyde:ferredoxin oxidoreductase | Butanal + H2O + Ferredoxin (oxidized form 4:2) <=> Butyrate (n-C4:0) + 3 H+ + Ferredoxin (reduced form 4:2) | cytosol | - | - | -
Pyruvate synthase | 2-Oxobutanoate + CoA + Ferredoxin (oxidized form 4:2) <=> CO2 + H+ + Propanoyl-CoA + Ferredoxin (reduced form 4:2) | cytosol | - | - | -
4-methyl-2-oxopentaoate dehydrogenase (ferredoxin) | 4-Methyl-2-oxopentanoate + CoA + Ferredoxin (oxidized form 4:2) <=> CO2 + H+ + Isovaleryl-CoA + Ferredoxin (reduced form 4:2) | cytosol | - | - | -
2-methylcitrate synthase | H2O + Oxaloacetate + Propanoyl-CoA => 2-Methylcitrate + CoA + H+ | cytosol | 2.3.3.5 | - | -
2-methylcitrate dehydratase | 2-Methylcitrate => Cis-2-Methylaconitate + H2O | cytosol | 4.2.1.79 | - | -
2-methylisocitrate dehydratase | Cis-2-Methylaconitate + H2O <=> Methylisocitrate | cytosol | 4.2.1.99 | WP_068652247.1 | -
Phosphate acetyltransferase | Phosphate + Propanoyl-CoA => CoA + Propanoyl phosphate | cytosol | 2.3.1.8 | - | -
Propionate kinase | ADP + Propanoyl phosphate <=> ATP + Propionate (n-C3:0) | cytosol | 2.7.2.15 | WP_068648848.1 | -
3,5-cyclic-nucleotide phosphodiesterase | H2O + Cyclic diguanosine monophosphate => H+ + 5-Phosphoguanylyl(3->5)guanosine | cytosol | - | WP_068648055.1 or WP_068649838.1 or WP_068649864.1 or WP_068650754.1 or WP_068652884.1 or WP_068652918.1 or WP_068653016.1 or WP_084403150.1 | -
Cytidine hydrolase | Cytidine + H2O => Cytosine + D-Ribose | cytosol | 3.2.2.8 | WP_068647208.1 | -
2-dehydro-3-deoxygluconokinase | 2-Dehydro-3-deoxy-D-gluconate + ATP => 2-Dehydro-3-deoxy-D-gluconate 6-phosphate + ADP + H+ | cytosol | 2.7.1.45 | WP_068652206.1 | -
Deoxyribokinase | ATP + Deoxyribose => 2-Deoxy-D-ribose 5-phosphate + ADP + H+ | cytosol | 2.7.1.15 | WP_068652714.1 | -
Deoxyribose-phosphate aldolase | 2-Deoxy-D-ribose 5-phosphate => Acetaldehyde + Glyceraldehyde 3-phosphate | cytosol | 4.1.2.4 | WP_068653277.1 | -
Aldehyde dehydrogenase (acetaldehyde, NAD) | Acetaldehyde + H2O + NAD+ => Acetate + 2 H+ + NADH | cytosol | 1.2.1.5 | WP_068653192.1 | -
Tagatose-bisphosphate aldolase | D-Tagatose 1,6-biphosphate <=> Dihydroxyacetone phosphate + Glyceraldehyde 3-phosphate | cytosol | 4.1.2.40 | - | -
Phosphopentomutase 2 (deoxyribose) | 2-Deoxy-D-ribose 1-phosphate <=> 2-Deoxy-D-ribose 5-phosphate | cytosol | 5.4.2.7 | WP_068647929.1 or WP_068653080.1 | -
Beta-fructofuranosidase | H2O + Sucrose 6-phosphate => D-Fructose + D-Glucose 6-phosphate | cytosol | 3.2.1.26 | WP_068645961.1 or WP_068648194.1 | -
Fructose-1-phosphate kinase | ATP + D-Fructose 1-phosphate => ADP + D-Fructose 1,6-bisphosphate + H+ | cytosol | 2.7.1.56 | WP_068651720.1 | -
A-galactosidase (melibiose) | H2O + Melibiose => D-Galactose + D-Glucose | cytosol | 3.2.1.22 | WP_068649882.1 or WP_068652640.1 or WP_068653069.1 | -
Galactokinase | ATP + D-Galactose <=> ADP + Alpha-D-Galactose 1-phosphate + H+ | cytosol | 2.7.1.6 | WP_068648566.1 or WP_068652963.1 | -
Hydroxypyruvate isomerase | Hydroxypyruvate <=> 2-Hydroxy-3-oxopropanoate | cytosol | 5.3.1.22 | - | -
Tartronate semialdehyde reductase | 2-Hydroxy-3-oxopropanoate + H+ + NADH <=> (R)-Glycerate + NAD+ | cytosol | 1.1.1.60 | WP_068645991.1 | -
Hydroxypyruvate reductase (NADH) | H+ + Hydroxypyruvate + NADH => (R)-Glycerate + NAD+ | cytosol | 1.1.1.81 | WP_068646231.1 or WP_068648992.1 | -
Hydroxypyruvate reductase (NADPH) | H+ + Hydroxypyruvate + NADPH => (R)-Glycerate + NADP+ | cytosol | 1.1.1.81 | WP_068646231.1 | -
Acetyl-CoA:hexanoate-CoA transferase | Acetyl-CoA + Hexanoate (n-C6:0) => Acetate + Hexanoyl-CoA (n-C6:0CoA) | cytosol | 2.8.3.8 | - | -
Ketoinositol reductase | Myo-Inositol + NADP+ <=> H+ + NADPH + 2-Inosose | cytosol | - | WP_068649286.1 or WP_068650857.1 | -
B-galactosidase | H2O + Lactose => D-Galactose + D-Glucose | cytosol | 3.2.1.23 | WP_068647870.1 or WP_068648813.1 or WP_068649563.1 or WP_068651179.1 or WP_068652294.1 or WP_084402820.1 | -
B-galactosidase | H2O + Lactose => D-Galactose + D-Glucose | periplasm | 3.2.1.23 | WP_068651179.1 | -
Lacaldehyde reductase (S-propane-1,2-diol forming) | H+ + L-Lactaldehyde + NADH <=> (S)-Propane-1,2-diol + NAD+ | cytosol | 1.1.1.77 | WP_068653192.1 | -
Maltodextrin glucosidase (maltoheptaose) | H2O + Maltoheptaose => D-Glucose + Maltohexaose | cytosol | 3.2.1.20 | WP_068649882.1 or WP_068651386.1 or WP_068652640.1 | -
Maltodextrin glucosidase (maltohexaose) | H2O + Maltohexaose => D-Glucose + Maltopentaose | cytosol | 3.2.1.20 | WP_068649882.1 or WP_068651386.1 or WP_068652640.1 | -
Maltodextrin glucosidase (maltopentaose) | H2O + Maltopentaose => D-Glucose + Maltotetraose | cytosol | 3.2.1.74 | WP_068649882.1 or WP_068651386.1 or WP_068652640.1 | -
Maltodextrin glucosidase (maltotetraose) | H2O + Maltotetraose => D-Glucose + Maltotriose | cytosol | - | WP_068649882.1 or WP_068651386.1 or WP_068652640.1 | -
Maltodextrin glucosidase (maltotriose) | H2O + Maltotriose => D-Glucose + Maltose | cytosol | 3.2.1.20 | WP_068649882.1 or WP_068651386.1 or WP_068652640.1 | -
2-Oxobutanoate formate lyase | 2-Oxobutanoate + CoA => Formate + Propanoyl-CoA | cytosol | 2.3.1.54 | WP_068649234.1 and WP_068649236.1 | -
Phosphofructokinase | ATP + D-Tagatose 6-phosphate => ADP + H+ + D-Tagatose 1,6-biphosphate | cytosol | 2.7.1.56 | WP_068647272.1 or WP_068651286.1 | -
Phosphoglycolate phosphatase | 2-Phosphoglycolate + H2O => Glycolate + Phosphate | cytosol | 3.1.3.18 | WP_068646952.1 or WP_068648402.1 or WP_068649725.1 or WP_068651224.1 or WP_068653164.1 or WP_084403319.1 | -
Phosphomannomutase | D-Mannose 1-phosphate <=> D-Mannose 6-phosphate | cytosol | 5.4.2.8 | WP_068647353.1 | -
Mannose 6-phosphate phosphatase | H2O + D-Mannose 6-phosphate => D-Mannose + Phosphate | cytosol | - | WP_068652853.1 or WP_068653030.1 or WP_068653193.1 | -
Hexokinase (D-mannose:ATP) | ATP + D-Mannose => ADP + H+ + D-Mannose 6-phosphate | cytosol | 2.7.1.7 | - | -
Sucrose hydrolyzing enzyme | H2O + Sucrose => D-Fructose + D-Glucose | cytosol | 3.2.1.48 | WP_068645961.1 or WP_068648194.1 or WP_068648316.1 or WP_068651386.1 | -
Trehalose-6-phosphate hydrolase | H2O + Alpha,alpha'-Trehalose 6-phosphate => D-Glucose 6-phosphate + D-Glucose | cytosol | 3.2.1.93 | WP_068653231.1 | -
UDPglucose 4-epimerase | UDPglucose <=> UDPgalactose | cytosol | 5.1.3.2 | WP_068647551.1 or WP_068649733.1 or WP_068652964.1 | -
Uridine hydrolase | H2O + Uridine => D-Ribose + Uracil | cytosol | 3.2.2.3 | WP_068647208.1 | -
Xylose isomerase | D-Xylose <=> D-Xylulose | cytosol | 5.3.1.5 | WP_068652653.1 | -
Xylulokinase | ATP + D-Xylulose => ADP + H+ + D-Xylulose 5-phosphate | cytosol | 2.7.1.17 | WP_068652651.1 | -
L-xylulokinase | ATP + L-Xylulose => ADP + H+ + L-Xylulose 5-phosphate | cytosol | 2.7.1.53 | - | -
L-xylulose 5-phosphate 3-epimerase | L-Xylulose 5-phosphate => L-Ribulose 5-phosphate | cytosol | 5.1.3.22 | WP_068653184.1 | -
Glycerol-3-phosphatase | Glycerol 3-phosphate + H2O => Glycerol + Phosphate | cytosol | 3.1.3.21 | WP_068653030.1 or WP_068653193.1 | -
Glycerol dehydrogenase | Glycerol + NAD+ => Dihydroxyacetone + H+ + NADH | cytosol | 1.1.1.6 | WP_068647768.1 | -
Glycerol kinase | ATP + Glycerol => ADP + Glycerol 3-phosphate + H+ | cytosol | 2.7.1.30 | WP_068648994.1 | -

Genes: WP_068646231.1, WP_068652675.1, WP_068652995.1, WP_068651508.1, WP_068649546.1, WP_068651158.1, WP_068647208.1, WP_068647608.1, WP_068652135.1, WP_068653192.1, WP_068651160.1, WP_068653253.1, WP_068646955.1, WP_068648545.1, WP_068653185.1, WP_068648055.1, WP_068649838.1, WP_068649864.1, WP_068650754.1, WP_068652884.1, WP_068652918.1, WP_068653016.1, WP_084403150.1, WP_068652206.1, WP_068652714.1, WP_068653277.1, WP_068653030.1, WP_068653193.1, WP_068645961.1, WP_068648194.1, WP_068651720.1, WP_068647606.1, WP_068648566.1, WP_068652963.1, WP_068649882.1, WP_068652640.1, WP_068653069.1, WP_068647768.1, WP_068648994.1, WP_068652997.1, WP_068645878.1, WP_084402889.1, WP_068648992.1, WP_068649286.1, WP_068650857.1, WP_068647870.1, WP_068648813.1, WP_068649563.1, WP_068651179.1, WP_068652294.1, WP_084402820.1, WP_068653215.1, WP_068645941.1, WP_068650478.1, WP_068652247.1, WP_068651386.1, WP_068652853.1, WP_068649234.1, WP_068649236.1, WP_068647272.1, WP_068651286.1, WP_068646952.1, WP_068648402.1, WP_068649725.1, WP_068651224.1, WP_068653164.1, WP_084403319.1, WP_068652093.1, WP_068647353.1, WP_068648848.1, WP_068647929.1, WP_068653080.1, WP_068653183.1, WP_068653184.1, WP_068648316.1, WP_068653231.1, WP_068645991.1, WP_068647551.1, WP_068649733.1, WP_068652964.1, WP_068652653.1, WP_068652651.1